Organism: Oryza brachyantha
Source: MapMan bin assignment (PLAZA 5.0)

Genes assigned to this bin (3):
- LOC102716976 (signal peptidase complex catalytic subunit SEC11A-like)
- LOC102701543 (signal peptidase complex catalytic subunit SEC11A-like)
- LOC102708690 (signal peptidase complex catalytic subunit SEC11C-like)

MapMan bin: Protein modification > targeting peptide maturation > endomembrane system > SPC endoplasmic signal peptidase complex > catalytic component SEC11
Identifier: 18.11.1.1.1
Parent bin: Protein modification > targeting peptide maturation > endomembrane system > SPC endoplasmic signal peptidase complex
